Organism: Helianthus annuus
Source: MapMan bin assignment (PLAZA 5.0)

Component VPS51/UNH (1):
HanXRQChr15g0464131

Component VPS52/POK (1):
HanXRQChr05g0150611

Component VPS53/HIT1 (3):
HanXRQChr03g0093781, HanXRQChr16g0526921, HanXRQChr04g0122221

Component VPS54 (2):
HanXRQChr06g0183401, HanXRQChr04g0119881

Component Syndetin-like (2):
HanXRQChr02g0055251, HanXRQChr14g0451831

MapMan bin: Vesicle trafficking > post-Golgi trafficking > vesicle tethering > GARP/EARP complexes
Identifier: 22.3.4.8
Parent bin: Vesicle trafficking > post-Golgi trafficking > vesicle tethering
Child terms with annotated genes: Vesicle trafficking > post-Golgi trafficking > vesicle tethering > GARP/EARP complexes > component VPS51/UNH (1); Vesicle trafficking > post-Golgi trafficking > vesicle tethering > GARP/EARP complexes > component VPS52/POK (1); Vesicle trafficking > post-Golgi trafficking > vesicle tethering > GARP/EARP complexes > component VPS53/HIT1 (3); Vesicle trafficking > post-Golgi trafficking > vesicle tethering > GARP/EARP complexes > GARP-specific component VPS54 (2); Vesicle trafficking > post-Golgi trafficking > vesicle tethering > GARP/EARP complexes > EARP-specific component Syndetin-like (2)
